Organism: Caenorhabditis briggsae. Proteins placed by automatic annotation (unreviewed entries).

Sub-pathway: isocitrate from oxaloacetate
Step 2 of 2: aconitate hydratase (EC 4.2.1.3). Genes: aco-2 (CBG22943, A8Y3L7)
  citrate = D-threo-isocitrate [RHEA:10336]

Sub-pathway: succinate from succinyl-CoA (ligase route)
Step 1 of 1: succinate--CoA ligase (ADP-forming) (EC 6.2.1.5). Genes: suca-1 (CBG17559, A8XR87)
  succinate + ATP + CoA = succinyl-CoA + ADP + phosphate [RHEA:17661]
Step 1 of 1: succinate--CoA ligase (ADP-forming) (EC 6.2.1.5); succinate--CoA ligase (GDP-forming) (EC 6.2.1.4). Genes: sucl-1 (CBG07585, A8X4I1), sucl-2 (CBG15175, A8XLR9)
  succinate + ATP + CoA = succinyl-CoA + ADP + phosphate [RHEA:17661]
  GTP + succinate + CoA = succinyl-CoA + GDP + phosphate [RHEA:22120]
Step 1 of 1: succinate--CoA ligase (GDP-forming) (EC 6.2.1.4). Genes: sucg-1 (CBG00458, A8WN51)
  GTP + succinate + CoA = succinyl-CoA + GDP + phosphate [RHEA:22120]

Sub-pathway: fumarate from succinate (eukaryal route)
Step 1 of 1: succinate dehydrogenase (EC 1.3.5.1). Genes: sdha-2 (CBG12805, A8XFN0), sdha-1 (CBG22795, A8Y2W5)
  a quinone + succinate = fumarate + a quinol [RHEA:40523]

Not placed at a step:
Other members. Genes: fum-1 (CBG09180, A8X890)

Pathway: tricarboxylic acid cycle (carbohydrate metabolism) in Caenorhabditis briggsae.
